Gut microbiome atlas model msp_0351, a genome-scale metabolic model of unclassified Bacteroides (metagenomic species pangenome msp_0351): subsystems with one or two reactions
The model file names no subsystems; reactions are grouped by the subsystem or pathway that their identifiers have in BiGG, VMH, KEGG or MetaCyc, so a group may be only a fragment of its pathway.

(aminomethyl)phosphonate degradation
1. Pyrophosphate phosphohydrolase, EC 3.6.1.1
   H2O + PPi -> 2 Phosphate + 2 H+  (cytosol)

Tropane, piperidine and pyridine alkaloid biosynthesis
1. Putrescine:putrescine 4-aminobutyltransferase (ammonia-forming), EC 2.5.1.44
   2 Putrescine <-> NH3 + Homospermidine  (cytosol)

pyruvate fermentation to acetate and lactate I
1. pyruvate:NAD+ 2-oxidoreductase (CoA-acetylating), EC 1.2.4.1, 1.8.1.4, 2.3.1.12, 1.2.1.51
   NAD + CoA + Pyruvate -> NADH + CO2 + Acetyl-CoA  (cytosol)

Taurine and hypotaurine metabolism
1. Acetyl-CoA:orthophosphate acetyltransferase, EC 2.3.1.8
   Phosphate + Acetyl-CoA + H+ <-> CoA + Acetylphosphate  (cytosol)
2. ATP:acetate phosphotransferase, EC 2.7.2.1, 2.7.2.15
   ADP + Acetylphosphate -> ATP + Acetate + H+  (cytosol)

superoxide radicals degradation
1. Superoxide:superoxide oxidoreductase, EC 1.15.1.1
   2 O2- -> O2 + H2O2  (cytosol)

glucose and glucose-1-phosphate degradation
1. D-Glucose-1-phosphate phosphohydrolase, EC 3.1.3.10
   H2O + Glucose-1-phosphate -> Phosphate + D-Glucose + H+  (cytosol)

D-Alanine metabolism
1. L-Alanine racemase, EC 5.1.1.1
   L-Alanine <-> D-Alanine  (cytosol)
2. D-AlanineD-Alanine ligase (ADP-forming), EC 6.3.2.4
   ATP + 2 D-Alanine -> ADP + Phosphate + H+ + Ala-Ala  (cytosol)

Synthesis and degradation of ketone bodies
1. (S)-3-Hydroxy-3-methylglutaryl-CoA acetoacetate-lyase, EC 4.1.3.4
   HMG-CoA <-> Acetyl-CoA + Acetoacetate  (cytosol)
2. Succinyl-CoA:3-oxo-acid CoA-transferase, EC 2.8.3.5
   Succinyl-CoA + Acetoacetate <-> Succinate + Acetoacetyl-CoA  (cytosol)

superpathway of chorismate metabolism
1. GTP 7,8-8,9-dihydrolase, EC 3.5.4.16
   H2O + GTP -> Formate + H+ + 7,8-Dihydroneopterin 3'-triphosphate  (cytosol)

S-methyl-5-thio-alpha-D-ribose 1-phosphate degradation II
1. O-Acetyl-L-homoserine acetate-lyase (adding methanethiol), EC 2.5.1.49, 4.2.99.10
   MTTL + O-Acetyl-L-homoserine -> Acetate + L-Methionine + H+  (cytosol)

Tryptophan metabolism
1. L-Tryotophan indole-lyase (deaminating), EC 4.1.99.1
   H2O + L-Tryptophan -> NH3 + Pyruvate + indol  (cytosol)
2. 3-Indoleacetonitrile aminohydrolase, EC 3.5.5.1
   2 H2O + 3-Indoleacetonitrile <-> NH3 + Indoleacetate  (cytosol)

sorbitol biosynthesis II
1. D-Glucose:D-fructose oxidoreductase, EC 1.1.99.28
   D-Glucose + D-Fructose -> Gluconolactone + Sorbitol  (cytosol)

beta-alanine biosynthesis II
1. Propanoate:CoA ligase (AMP-forming), EC 6.2.1.17, 6.2.1.1
   ATP + CoA + H+ + Propionate -> PPi + AMP + Propionyl-CoA  (cytosol)

glycerol degradation V
1. Phosphoenolpyruvate:glycerone phosphotransferase, EC 2.7.1.121
   Phosphoenolpyruvate + Glycerone -> Pyruvate + Glycerone-phosphate  (cytosol)

Carbon fixation in photosynthetic organisms
1. D-Fructose 6-phosphate:D-glyceraldehyde-3-phosphate glycolaldehyde, EC 2.2.1.1
   D-fructose-6-phosphate + Glyceraldehyde3-phosphate <-> D-Xylulose5-phosphate + D-Erythrose4-phosphate  (cytosol)
2. Sedoheptulose 1,7-bisphosphate D-glyceraldehyde-3-phosphate-lyase, EC 4.1.2.13
   Sedoheptulose 1,7-bisphosphate <-> Glycerone-phosphate + D-Erythrose4-phosphate  (cytosol)

D-arabinose degradation II
1. D-Arabinose ketol-isomerase, EC 5.3.1.3
   D-Arabinose <-> D-Ribulose  (cytosol)

L-idonate degradation
1. D-Gluconate:NAD+ 5-oxidoreductase, EC 1.1.1.69
   NADH + H+ + 5-Dehydrogluconate -> NAD + GLCN  (cytosol)
2. D-Gluconate:NADP+ 5-oxidoreductase, EC 1.1.1.69
   NADPH + H+ + 5-Dehydrogluconate -> NADP + GLCN  (cytosol)

sedoheptulose bisphosphate bypass
1. ATP:Sedoheptulose 7-phosphate 1-phosphotransferase, EC 2.7.1.11
   ATP + Sedoheptulose7-phosphate -> ADP + Sedoheptulose 1,7-bisphosphate  (cytosol)

homospermidine biosynthesis
1. Spermidine:putrescine 4-aminobutyltransferase, EC 2.5.1.45, 2.5.1.44
   Putrescine + Spermidine <-> 1,3-Propanediamine + Homospermidine  (cytosol)

Retinol metabolism
1. Retinol:NAD+ oxidoreductase, EC 1.1.1.105, 1.1.1.1
   NADH + H+ + Retinal -> NAD + Retinol  (cytosol)

L-lysine biosynthesis I
1. L-Aspartate-4-semialdehyde hydro-lyase (adding pyruvate and, EC 4.2.1.52
   Pyruvate + L-Aspartate4-semialdehyde -> 2 H2O + H+ + Dihydrodipicolinate  (cytosol)

Penicillin and cephalosporin biosynthesis
1. Cephalosporin-C acetylhdrolase, EC 3.1.1.41
   H2O + Cephalosporin C -> Acetate + H+ + Deacetylcephalosporin C  (cytosol)
2. Penicillin hydrolase, EC 3.5.2.6
   H2O + Penam -> H+ + Penicilloic acid  (cytosol)

methylglyoxal degradation VI
1. (R)-Propane-1,2-diol:NAD+ oxidoreductase, EC 1.1.1.77
   NADH + H+ + D-Lactaldehyde -> NAD + (R)-1,2-Propanediol  (cytosol)

Lysine degradation
1. 5,10-Methylenetetrahydrofolate:glycine hydroxymethyltransferase, EC 2.1.2.1, 4.1.2.-
   Glycine + 4-Trimethylammoniobutanal <-> 3-Hydroxy-N6,N6,N6-trimethyl-L-lysine  (cytosol)

Benzoate degradation
1. 4-Carboxymuconolactone carboxy-lyase, EC 4.1.1.44
   H+ + 4-Carboxymuconolactone <-> CO2 + 3-oxoadipate-enol-lactone  (cytosol)

Phosphonate and phosphinate metabolism
1. (2-Aminoethyl)phosphonate:pyruvate aminotransferase, EC 2.6.1.37
   Pyruvate + Ciliatine <-> L-Alanine + Phosphonoacetaldehyde  (cytosol)
2. acetyl-CoA:demethylphosphinothricin N-acetyltransferase, EC 2.3.1.-, 2.3.1.183
   Acetyl-CoA + Demethylphosphinothricin <-> CoA + N-Adpt  (cytosol)

D-Arginine and D-ornithine metabolism
1. D-threo-2,4-diaminopentanoate:NADP+ oxidoreductase(phosphorylating), EC 1.2.1.12, 1.4.1.12
   H2O + NADP + 2,4-Diaminopentanoate <-> NADPH + NH3 + H+ + 2-Amino-4-oxopentanoate  (cytosol)

lactose degradation II
1. 3-Ketolactose galactohydrolase, EC 3.2.1.23
   H2O + 3-Ketolactose -> beta-D-Glucose + 3-Keto-beta-D-galactose  (cytosol)

Phenylpropanoid biosynthesis
1. beta-D-Glucosyl-2-coumarinate glucohydrolase, EC 3.2.1.21
   H2O + beta-D-Glucosyl-2-coumarinate -> D-Glucose + 2-Coumarinate  (cytosol)
2. S-adenosyl-L-methionine:caffeoyl-CoA 3-O-methyltransferase, EC 2.1.1.104
   S-Adenosyl-L-methionine + 5-Hydroxyferuloyl-CoA <-> S-Adenosyl-homocysteine + H+ + Sinapoyl-CoA  (cytosol)

Caprolactam degradation
1. 6-Hydroxyhexanoate:NADP+ oxidoreductase, EC 1.1.1.2
   NADPH + H+ + 6-Oxohexanoate -> NADP + 6-Hydroxyhexanoate  (cytosol)

Polycyclic aromatic hydrocarbon degradation
1. cis-4,5-dihydroxycyclohexa-1(6),2-diene-1,2-dicarboxylate:NAD+, EC 1.3.1.64
   NAD + Phthalate-4,5-cis-dihydrodiol -> NADH + H+ + 4,5-Dihydroxyphthalate  (cytosol)

Aminobenzoate degradation
1. Nitrile aminohydrolase, EC 3.5.5.1
   2 H2O + Cyanobenzene <-> NH3 + Benzoate  (cytosol)

Butirosin and neomycin biosynthesis
1. FMNH2:NAD+ oxidoreductase, EC 1.5.1.29
   NADH + FMN + H+ -> NAD + FMNH2  (cytosol)
2. FMNH2:NADP+ oxidoreductase, EC 1.5.1.29
   NADPH + FMN + H+ -> NADP + FMNH2  (cytosol)

Biosynthesis of ansamycins
1. sedoheptulose-7-phosphate:D-glyceraldehyde-3-phosphate, EC 2.2.1.1
   ribose-5-phosphate + Aminofructose 6-phosphate -> Sedoheptulose7-phosphate + Iminoerythrose 4-phosphate  (cytosol)

Naphthalene degradation
1. alcohol:NAD+ oxidoreductase, EC 1.1.1.1
   NADH + H+ + 1-Naphthaldehyde -> NAD + 1-Naphthalenemethanol  (cytosol)
2. alcohol:NAD+ oxidoreductase, EC 1.1.1.1
   NADH + H+ + 2-Naphthaldehyde -> NAD + (2-Naphthyl)methanol  (cytosol)

colanic acid building blocks biosynthesis
1. rxn04865, EC 1.1.1.271
   GDP-4-dehydro-D-rhamnose <-> GDP-4-keto-6-L-deoxygalactose  (cytosol)

formaldehyde oxidation II (glutathione-dependent)
1. S-(hydroxymethyl)glutathione:NADP+ oxidoreductase, EC 1.1.1.284
   NADP + S-(Hydroxymethyl)glutathione -> NADPH + H+ + S-Formylglutathione  (cytosol)

long-chain fatty acid activation
1. fatty-acid--CoA ligase (tetradecanoate), EC 6.2.1.3
   ATP + CoA + H+ + Myristic acid -> PPi + AMP + Myristoyl-CoA  (cytosol)

N-Glycan biosynthesis
1. GDPmannose:dolichyl-phosphate O-beta-D-mannosyltransferase, EC 2.4.1.83
   GDP-mannose + Dolichyl phosphate <-> GDP + Dolichyl phosphate D-mannose  (cytosol)

Ether lipid metabolism
1. Acetyl-CoA:1-alkyl-sn-glycero-3-phosphate 2-O-acetyltransferase, EC 2.3.1.51
   Acyl-CoA + 1-Alkyl-sn-glycero-3-phosphate -> CoA + 2-Acyl-1-alkyl-sn-glycero-3-phosphate  (cytosol)

Glycosphingolipid biosynthesis - ganglio series
1. N-Acetyl-D-galactosaminyl-(N-acetylneuraminyl)-D-galactosyl-D-, EC 3.2.1.52
   H2O + GM2 -> N-Acetyl-D-chondrosamine + GM3  (cytosol)

UREA CYCLE
1. rxn07456, EC 6.3.5.5
   2 ATP + NH3 + H2CO3 -> 2 ADP + Phosphate + H+ + Carbamoylphosphate  (cytosol)

Ascorbate and aldarate metabolism
1. rxn07489, EC 3.1.3.-
   H2O + L-Galactose 1-phosphate -> Phosphate + H+ + L-Galactose  (cytosol)
2. rxn07490, EC 1.1.1.122
   NAD + L-Galactose <-> NADH + H+ + L-Galactono-1,4-lactone  (cytosol)

Biosynthesis of unsaturated fatty acids
1. rxn07573, EC 1.1.1.-
   NADPH + H+ + 3-Oxostearoyl-CoA -> NADP + 3-Hydroxystearoyl-CoA  (cytosol)

Styrene degradation
1. phenylacetonitrile aminohydrolase, EC 3.5.5.1
   NH3 + PACT -> 2 H2O + H+ + Benzyl cyanide  (cytosol)

superpathway of cytosolic glycolysis (plants), pyruvate dehydrogenase and TCA cycle
1. 2-Oxogluterate dehydrogenase, EC 1.2.4.2, 1.8.1.4, 2.3.1.61
   NAD + CoA + 2-Oxoglutarate -> NADH + CO2 + Succinyl-CoA  (cytosol)

superpathway of fatty acid biosynthesis II (plant)
1. enoyl-[acyl-carrier-protein] reductase (NADH) (n-C16:0), EC 1.3.1.9
   NADH + H+ + (2E)-Hexadecenoyl-[acp] -> NAD + Palmitoyl-ACP  (cytosol)
2. fatty-acyl-ACP hydrolase, EC 3.1.2.14
   H2O + Palmitoyl-ACP -> H+ + Palmitate + ACP  (cytosol)

palmitate biosynthesis I (animals and fungi)
1. enoyl-[acyl-carrier-protein] reductase (NADPH) (n-C16:0), EC 1.3.1.10
   NADPH + H+ + (2E)-Hexadecenoyl-[acp] -> NADP + Palmitoyl-ACP  (cytosol)

superpathway of branched chain amino acid biosynthesis
1. ketol-acid reductoisomerase (2-Acetolactate), EC 1.1.1.86
   NADPH + H+ + 2-Aceto-2-hydroxybutanoate -> NADP + 2,3-Dihydroxy-3-methylvalerate  (cytosol)

spermine and spermidine degradation I
1. Spermidine acetyltransferase, EC 2.3.1.57
   Acetyl-CoA + Spermidine -> CoA + H+ + N1-Acetylspermidine  (cytosol)

superpathway of phospholipid biosynthesis I (bacteria)
1. stearoyl-glycerol-3-phosphate O-acyltransferase, EC 2.3.1.15
   Glycerol-3-phosphate + strcoa -> CoA + 1-octadecanoyl-sn-glycerol 3-phosphate  (cytosol)

Flavone and flavonol biosynthesis
1. beta-D-glucuronoside glucuronosohydrolase, EC 3.2.1.31
   H2O + Luteolin 7-O-[beta-D-glucuronosyl-(1->2)-beta-D-glucuronide]-4'-O-beta-D- glucuronide -> Glucuronate + Luteolin 7-O-beta-D-diglucuronide  (cytosol)

1,5-anhydrofructose degradation
1. 1,5-anhydro-D-mannitol:NADP+ oxidoreductase, EC 1.1.1.292
   NADPH + H+ + 1,5-Anhydro-D-fructose -> NADP + 1,5-Anhydro-D-mannitol  (cytosol)

Fluorobenzoate degradation
1. Glutathione S-transferase, EC 2.5.1.18
   GSH + R-CN <-> H+ + HCN + R-S-Glutathione  (cytosol)

sulfide oxidation III (persulfide dioxygenase)
1. S-sulfanylglutathione:oxygen oxidoreductase, EC 1.13.11.18
   H2O + O2 + S-Sulfanylglutathione -> GSH + Sulfite  (cytosol)

Chloroalkane and chloroalkene degradation
1. trans-3-Chloro-2-propene-1-ol:NAD+ oxidoreductase, EC 1.1.1.1
   NAD + trans-3-Chloro-2-propene-1-ol <-> NADH + H+ + 3-Chloroallyl aldehyde  (cytosol)
2. cis-3-Chloro-2-propene-1-ol:NAD+ oxidoreductase, EC 1.1.1.1
   NAD + cis-3-Chloro-2-propene-1-ol <-> NADH + H+ + cis-3-Chloroallyl aldehyde  (cytosol)

ketogluconate metabolism
1. 2-dehydro-L-idonate:NADP+ 5-oxidoreductase, EC 1.1.1.274
   NADP + L-Sorbosonate <-> NADPH + H+ + 2,5-diketo-D-gluconate  (cytosol)

Polyketide sugar unit biosynthesis
1. dTDP-4-oxo-2,6-dideoxy-D-glucose:NADP+ 3-oxidoreductase, EC 1.1.1.-
   NADPH + H+ + dTDP-3,4-dioxo-2,6-dideoxy-D-glucose <-> NADP + dTDP-4-oxo-2,6-dideoxy-D-glucose  (cytosol)

ATP biosynthesis
1. ATP synthase (four protons for one ATP) (periplasm), EC 3.6.3.14, 7.1.2.2
   ADP [cytosol] + Phosphate [cytosol] + 4 H+ [extracellularC] -> H2O [cytosol] + ATP [cytosol] + 3 H+ [cytosol]

L-leucine degradation I
1. 4-Methyl-2-oxopentanoate:NAD+ oxidoreductase, EC 1.2.1.25
   ADP + Phosphate + Isovaleryl-CoA -> ATP + CoA + Isovaleric acid  (cytosol)